L-threonine degradation via oxydo-reductase pathway in Roseibium alexandrii DFL-11

Class: Amino-acid degradation. Proteins placed by automatic annotation (unreviewed entries).

Sub-pathway: glycine from L-threonine
Step 2 of 2: glycine C-acetyltransferase (EC 2.3.1.29). Genes: kbl (SADFL11_1304, A0A5E8GVT2)
  glycine + acetyl-CoA = (2S)-2-amino-3-oxobutanoate + CoA [RHEA:20736]
